ADHERENS_JUNCTION
Gossypium arboreum, PlantGSEA

ko04520 Adherens junction

Genes (1):
- Cotton_A_38162
